RNA biosynthesis > RNA polymerase II-dependent transcription > transcription initiation > TFIIh basal transcription factor complex > core module > component SSL1
Digitaria exilis, MapMan bin assignment (PLAZA 5.0)

Identifier: 15.3.3.5.1.2
Parent bin: RNA biosynthesis > RNA polymerase II-dependent transcription > transcription initiation > TFIIh basal transcription factor complex > core module

Genes assigned to this bin (2):
- Dexi7A01G0012160
- Dexi7B01G0012780
